N(7)-methylguanine-tRNA biosynthesis in Seonamhaeicola algicola

Class: tRNA modification. Proteins placed by automatic annotation (unreviewed entries).

Member: tRNA (guanine(46)-N(7))-methyltransferase (EC 2.1.1.33). Genes: trmB (FUA26_09140, A0A5C7APX4)
  guanosine(46) in tRNA + S-adenosyl-L-methionine = N(7)-methylguanosine(46) in tRNA + S-adenosyl-L-homocysteine [RHEA:42708]
